Protein modification > targeting peptide maturation > endomembrane system > SPC endoplasmic signal peptidase complex > component SPCs2
Erigeron canadensis, MapMan bin assignment (PLAZA 5.0)

Identifier: 18.11.1.1.3
Parent bin: Protein modification > targeting peptide maturation > endomembrane system > SPC endoplasmic signal peptidase complex

Genes assigned to this bin (2):
- ECA233G2895
- ECA238G4332
